7,8-dihydroneopterin triphosphate biosynthesis in Polynucleobacter victoriensis

Class: Cofactor biosynthesis. Proteins placed by automatic annotation (unreviewed entries).

Sub-pathway: 7,8-dihydroneopterin triphosphate from GTP
Step 1 of 1: GTP cyclohydrolase I (EC 3.5.4.16). Genes: folE2 (SAMN06295916_1009, A0A212TDX6), folE2 (SAMN06295916_1257, A0A212THE0)
  GTP + H2O = 7,8-dihydroneopterin 3'-triphosphate + formate + H(+) [RHEA:17473]
